Glycerol degradation I

Organism: Zoysia japonica
Source: Plant Reactome R-ZJA-1119321; GO: glycerol catabolic process (GO:0019563)

Inferred computationally, by protein orthology, from the curated rice pathway; names of forms and residue numbers follow that pathway's proteins.

Parent pathway: Carbohydrate metabolism

Steps in order:

1. Glycerol kinase
Inputs: ATP + Glycerol
Outputs: ADP + G3P
Takes place in: cytosol
Catalysed by: glycerol kinase, glycerol kinase activity (EC 2.7.1.30)
Where:
  G3P = sn-glycerol 3-phosphate(2-)
  glycerol kinase = any of Zjn_sc00004.1.g11750.1.am.mkhc, Zjn_sc00045.1.g02790.1.sm.mkhc
Followed by: step 2

2. Glycerol-3-phosphate dehydrogenase
Inputs: G3P + ubiquinone
Outputs: DHAP + ubiquinol
Takes place in: cytosol
Catalysed by: Zjn_sc00125.1.g00090.1.sm.mkhc, glycerol-3-phosphate dehydrogenase (quinone) activity (EC 1.1.5.3)
Where:
  ubiquinone = ubiquinones
  DHAP = glycerone phosphate(2-)

Genes (3): Zjn_sc00004.1.g11750.1.am.mkhc, Zjn_sc00045.1.g02790.1.sm.mkhc, Zjn_sc00125.1.g00090.1.sm.mkhc